Glutathione biosynthesis in Maricaulis salignorans

Class: Sulfur metabolism. Proteins placed by automatic annotation (unreviewed entries).

Sub-pathway: glutathione from L-cysteine and L-glutamate
Step 2 of 2: glutathione synthase (EC 6.3.2.3). Genes: gshB (SAMN04488568_106122, A0A1G9R9C3)
  gamma-L-glutamyl-L-cysteine + glycine + ATP = glutathione + ADP + phosphate + H(+) [RHEA:13557]
